TRNA-queuosine biosynthesis in Pedobacter kyonggii

Class: tRNA modification. Proteins placed by automatic annotation (unreviewed entries).

Member: tRNA-guanosine(34) preQ1 transglycosylase (EC 2.4.2.29). Genes: tgt (EYS08_19930, A0A4Q9H8N0)
  7-aminomethyl-7-carbaguanine + guanosine(34) in tRNA = 7-aminomethyl-7-carbaguanosine(34) in tRNA + guanine [RHEA:24104]
Member: S-adenosylmethionine:tRNA ribosyltransferase-isomerase (EC 2.4.99.17). Genes: queA (EYS08_17105, A0A4Q9HA03)
  7-aminomethyl-7-carbaguanosine(34) in tRNA + S-adenosyl-L-methionine = epoxyqueuosine(34) in tRNA + adenine + L-methionine + 2 H(+) [RHEA:32155]
Member: epoxyqueuosine reductase (EC 1.17.99.6). Genes: queG (EYS08_16935, A0A4Q9HA67)
  epoxyqueuosine(34) in tRNA + AH2 = queuosine(34) in tRNA + A + H2O [RHEA:32159]
